Pathway: DNA replication - Plasmodium cynomolgi
KEGG pathway pcy03030
Organism: Plasmodium cynomolgi (Eukaryotes > Protists > Alveolates > Apicomplexans)
Derived from the reference map by orthology, which does not show that the pathway is active here.
Class: Genetic Information Processing > Replication and repair

Genes
- PCYB_103280: single-strand binding protein [K03111]
- PCYB_031730: replication factor a protein [K07466]
- PCYB_111870: proliferating cell nuclear antigen [K04802]
- PCYB_145230: proliferating cell nuclear antigen [K04802]
- PCYB_031620: flap exonuclease [K04799; EC 3.1.-.-]
- PCYB_141360: DNA ligase 1 precursor [K10747; EC 6.5.1.1, 6.5.1.6, 6.5.1.7]
- PCYB_031930: DNA polymerase alpha [K02320; EC 2.7.7.7]
- PCYB_125170: DNA polymerase alpha subunit [K02321]
- PCYB_127640: DNA primase small subunit [K02684; EC 2.7.7.102]
- PCYB_071870: DNA primase large subunit [K02685]
- PCYB_061130: DNA polymerase delta catalytic subunit [K02327; EC 2.7.7.7]
- PCYB_084130: DNA polymerase delta small subunit [K02328]
- PCYB_112770: DNA polymerase epsilon catalytic subunit a [K02324; EC 2.7.7.7]
- PCYB_146000: DNA polymerase alpha/epsilon subunit
- PCYB_133890: DNA replication licensing factor MCM2 [K02540; EC 5.6.2.3]
- PCYB_101450: DNA replication licensing factor MCM3 [K02541; EC 5.6.2.3]
- PCYB_142640: DNA replication licensing factor MCM4 [K02212; EC 5.6.2.3]
- PCYB_132040: DNA replication licensing factor MCM5 [K02209; EC 5.6.2.3]
- PCYB_112530: DNA replication licensing factor MCM6 [K02542; EC 5.6.2.3]
- PCYB_011280: DNA replication licensing factor MCM7 [K02210; EC 5.6.2.3]
- PCYB_127300: hypothetical protein [K10740]
- PCYB_041100: replication factor
